# Histidine metabolism - Pelotomaculum thermopropionicum
KEGG pathway pth00340
Organism: Pelotomaculum thermopropionicum (Prokaryotes > Bacteria > Clostridia > Pelotomaculum)
Projected from a reference pathway through KEGG orthologs, so not all of it need apply to this organism.
Class: Metabolism > Amino acid metabolism

## Histidine biosynthesis, PRPP => histidine (module M00026, partly present)
1. 5-Phospho-alpha-D-ribose 1-diphosphate <=> 1-(5-Phospho-D-ribosyl)-ATP. 1-(5-Phospho-D-ribosyl)-ATP + Diphosphate <=> ATP + 5-Phospho-alpha-D-ribose 1-diphosphate (R01071, EC 2.4.2.17). Catalysed by ATP phosphoribosyltransferase: HisG (PTH_0960).
2. 1-(5-Phospho-D-ribosyl)-ATP => Phosphoribosyl-AMP. 1-(5-Phospho-D-ribosyl)-ATP + H2O <=> Phosphoribosyl-AMP + Diphosphate (R04035, EC 3.6.1.31). Catalysed by phosphoribosyl-ATP pyrophosphohydrolase: HisI (PTH_2530).
3. Phosphoribosyl-AMP => 5-(5-Phospho-D-ribosylaminoformimino)-1-(5-phosphoribosyl)-imidazole-4-carboxamide. Reaction R04037. No gene is listed for this step.
4. 5-(5-Phospho-D-ribosylaminoformimino)-1-(5-phosphoribosyl)-imidazole-4-carboxamide <=> N-(5'-Phospho-D-1'-ribulosylformimino)-5-amino-1-(5''-phospho-D-ribosyl)-4-imidazolecarboxamide (R04640, EC 5.3.1.16). Catalysed by phosphoribosylformimino-5-aminoimidazole carboxamide ribotide isomerase: HisA (PTH_2533).
5. N-(5'-Phospho-D-1'-ribulosylformimino)-5-amino-1-(5''-phospho-D-ribosyl)-4-imidazolecarboxamide => D-erythro-1-(Imidazol-4-yl)glycerol 3-phosphate. N-(5'-Phospho-D-1'-ribulosylformimino)-5-amino-1-(5''-phospho-D-ribosyl)-4-imidazolecarboxamide + L-Glutamine <=> D-erythro-1-(Imidazol-4-yl)glycerol 3-phosphate + 1-(5'-Phosphoribosyl)-5-amino-4-imidazolecarboxamide + L-Glutamate (R04558, EC 4.3.2.10). Catalysed by imidazole glycerol-phosphate synthase subunit HisF: HisF (PTH_2532); imidazole glycerol-phosphate synthase subunit HisH: HisH (PTH_2535).
6. D-erythro-1-(Imidazol-4-yl)glycerol 3-phosphate => 3-(Imidazol-4-yl)-2-oxopropyl phosphate. D-erythro-1-(Imidazol-4-yl)glycerol 3-phosphate <=> 3-(Imidazol-4-yl)-2-oxopropyl phosphate + H2O (R03457, EC 4.2.1.19). Catalysed by imidazoleglycerol-phosphate dehydratase: HisB (PTH_2536).
7. 3-(Imidazol-4-yl)-2-oxopropyl phosphate <=> L-Histidinol phosphate. L-Histidinol phosphate + 2-Oxoglutarate <=> 3-(Imidazol-4-yl)-2-oxopropyl phosphate + L-Glutamate (R03243, EC 2.6.1.9). Catalysed by histidinol-phosphate aminotransferase: HisC (PTH_2537).
8. L-Histidinol phosphate => L-Histidinol. L-Histidinol phosphate + H2O <=> L-Histidinol + Orthophosphate (R03013, EC 3.1.3.15). Catalysed by histidinol-phosphatase (PHP family): HIS2 (PTH_1872).
9. L-Histidinol => L-Histidinal. L-Histidinol + NAD+ <=> L-Histidinal + NADH + H+ (R03012, EC 1.1.1.23). Catalysed by histidinol dehydrogenase: HisD (PTH_1680), HisD (PTH_2538).
10. L-Histidinal => L-Histidine. L-Histidinal + H2O + NAD+ <=> L-Histidine + NADH + H+ (R01163, EC 1.1.1.23). Catalysed by histidinol dehydrogenase: HisD.
